Pyruvate fermentation to lactate in Olsenella porci

Class: Fermentation. Proteins placed by automatic annotation (unreviewed entries).

Sub-pathway: (S)-lactate from pyruvate
Step 1 of 1: L-lactate dehydrogenase (EC 1.1.1.27). Genes: ldh (FYJ68_01345, A0A6N7XPA4)
  (S)-lactate + NAD(+) = pyruvate + NADH + H(+) [RHEA:23444]
